Lyases: aTP-independent chelatases (EC 4.98) in the metabolic network rhea_HELPY of Helicobacter pylori (strain ATCC 700392 / 26695) (Campylobacter pylori)

- protoporphyrin ferrochelatase: protoporphyrin IX + Fe(2+) <=> heme b + 2 H(+) [generic compartment 1]. Genes: HP_0376. EC 4.98.1.1
